Clusters of the STRING functional association network
Organism: Rosa chinensis
Each line gives the genes, then the name.

A0A2P6PNT5, A0A2P6Q3J5, A0A2P6S9Z1, A0A2P6SA09, A0A2P6SFV9 -> NADPH dehydrogenase (quinone) activity, and Riboflavin kinase
A0A2P6P3W8, A0A2P6PGT7, A0A2P6PIB7, A0A2P6PIX7, A0A2P6PXH5, A0A2P6Q6S6, A0A2P6Q9M6, A0A2P6Q9M7, A0A2P6QFW4, A0A2P6R1Y6, A0A2P6R1Z9, A0A2P6R392, A0A2P6RF16, A0A2P6RJ42, A0A2P6RNJ8, A0A2P6RST9, A0A2P6RX20, A0A2P6RX26, A0A2P6RXQ6, A0A2P6RXT4, A0A2P6S1S4, A0A2P6SE61 -> Nicotinate and nicotinamide metabolism, and Dihydroneopterin triphosphate pyrophosphohydrolase activity
A0A2P6P3W8, A0A2P6PGT7, A0A2P6PIB7, A0A2P6PXH5, A0A2P6Q6S6, A0A2P6Q9M7, A0A2P6QFW4, A0A2P6R392, A0A2P6RF16, A0A2P6RJ42, A0A2P6RNJ8, A0A2P6RST9, A0A2P6RX20, A0A2P6RX26, A0A2P6RXQ6, A0A2P6S1S4, A0A2P6SE61 -> Nicotinate and nicotinamide metabolism, and Isochorismatase-like
A0A2P6P3W8, A0A2P6PGT7, A0A2P6PIB7, A0A2P6PXH5, A0A2P6Q6S6, A0A2P6Q9M7, A0A2P6QFW4, A0A2P6R392, A0A2P6RF16, A0A2P6RJ42, A0A2P6RNJ8, A0A2P6RST9 -> Nicotinate and nicotinamide metabolism
A0A2P6PGT7, A0A2P6Q6S6, A0A2P6R392, A0A2P6RF16, A0A2P6RJ42, A0A2P6RNJ8 -> Nicotinate phosphoribosyltransferase-like, C-terminal, and Nicotinate-nucleotide adenylyltransferase activity
A0A2P6P3W8, A0A2P6PIB7, A0A2P6PXH5, A0A2P6Q9M7, A0A2P6QFW4, A0A2P6RST9 -> Sir2 family, and NAD kinase
A0A2P6P2F3, A0A2P6PFP7, A0A2P6PHR0, A0A2P6PKB5, A0A2P6PQ14, A0A2P6PR46, A0A2P6PVP9, A0A2P6PZZ3, A0A2P6Q002, A0A2P6Q7G3, A0A2P6QFC0, A0A2P6QI96, A0A2P6QJ06, A0A2P6QMB8, A0A2P6QPC0, A0A2P6QS52, A0A2P6QSK7, A0A2P6QSK8, A0A2P6QWZ9, A0A2P6QZK8, A0A2P6R077, A0A2P6R1T3, A0A2P6R206, A0A2P6R209, A0A2P6R282, A0A2P6R2Z6, A0A2P6R6B1, A0A2P6R6I7, A0A2P6R9U2, A0A2P6R9V1, A0A2P6R9W3, A0A2P6R9X3, A0A2P6R9X4, A0A2P6RA01, A0A2P6RAJ0, A0A2P6REN7, A0A2P6RHV4, A0A2P6RJN6, A0A2P6RK16, A0A2P6RTJ3, A0A2P6S1A7, A0A2P6SCQ5, A0A2P6SDE1, A0A2P6SG29, A0A2P6SHI8, A0A2P6SJ40 -> Mixed, incl. Deaminase activity, and Purine nucleosidase activity
A0A2P6PFP7, A0A2P6PHR0, A0A2P6PQ14, A0A2P6PR46, A0A2P6PZZ3, A0A2P6Q002, A0A2P6Q7G3, A0A2P6QFC0, A0A2P6QI96, A0A2P6QJ06, A0A2P6QMB8, A0A2P6QPC0, A0A2P6QWZ9, A0A2P6R077, A0A2P6R1T3, A0A2P6R2Z6, A0A2P6RA01, A0A2P6RAJ0, A0A2P6REN7, A0A2P6RJN6, A0A2P6RTJ3, A0A2P6SG29, A0A2P6SHI8, A0A2P6SJ40 -> Mixed, incl. AMP deaminase, and Phosphorylase superfamily
A0A2P6PFP7, A0A2P6PHR0, A0A2P6PQ14, A0A2P6PR46, A0A2P6Q002, A0A2P6Q7G3, A0A2P6QFC0, A0A2P6QI96, A0A2P6QJ06, A0A2P6QPC0, A0A2P6QWZ9, A0A2P6R077, A0A2P6R1T3, A0A2P6R2Z6, A0A2P6RA01, A0A2P6RAJ0, A0A2P6REN7, A0A2P6SJ40 -> Mixed, incl. AMP deaminase, and Pyrimidine 5-nucleotidase
A0A2P6PFP7, A0A2P6PHR0, A0A2P6PR46, A0A2P6Q002, A0A2P6QFC0, A0A2P6QPC0, A0A2P6QWZ9, A0A2P6R077, A0A2P6R1T3, A0A2P6RA01, A0A2P6REN7 -> Mixed, incl. AMP deaminase, and Pyrimidine catabolism
A0A2P6PFP7, A0A2P6QFC0, A0A2P6QWZ9, A0A2P6R077, A0A2P6R1T3 -> Pyrimidine catabolism, and N6-mAMP deaminase activity
A0A2P6P2F3, A0A2P6PKB5, A0A2P6PVP9, A0A2P6QS52, A0A2P6QSK7, A0A2P6QSK8, A0A2P6QZK8, A0A2P6R206, A0A2P6R209, A0A2P6R282, A0A2P6R6B1, A0A2P6R6I7, A0A2P6R9V1, A0A2P6R9W3, A0A2P6R9X4, A0A2P6RHV4 -> Adenosine deaminase activity, and Purine nucleosidase activity
A0A2P6P2F3, A0A2P6PKB5, A0A2P6QS52, A0A2P6QSK7, A0A2P6QSK8, A0A2P6R206, A0A2P6R209, A0A2P6R282, A0A2P6R6B1, A0A2P6R6I7, A0A2P6RHV4 -> Adenosine deaminase activity, and Inosine-uridine preferring nucleoside hydrolase
A0A2P6PKB5, A0A2P6QS52, A0A2P6QSK7, A0A2P6QSK8, A0A2P6R6B1 -> Adenosine deaminase activity
rps11, rps8, rpl14, rps18, rps14, rps2, A0A2P6P825, A0A2P6P8V3, A0A2P6PC17, A0A2P6PCB5, A0A2P6PCY4, A0A2P6Q458, A0A2P6Q9N4, A0A2P6QG48, A0A2P6QJQ8, A0A2P6QZH7, A0A2P6R1N5, A0A2P6R841, A0A2P6RB54, A0A2P6RGB5, A0A2P6RQD3, A0A2P6RRS0, A0A2P6RRS8, A0A2P6RX15, A0A2P6S800 -> rRNA-binding, and rRNA binding
A0A2P6P8V3, A0A2P6PCB5, A0A2P6Q458, A0A2P6Q9N4, A0A2P6QG48, A0A2P6QJQ8, A0A2P6QZH7, A0A2P6R1N5, A0A2P6R841, A0A2P6RB54, A0A2P6RGB5, A0A2P6RQD3, A0A2P6RX15, A0A2P6S800 -> Mostly uncharacterized, incl. Ribosomal protein L21, and 30S ribosomal protein S17
A0A2P6P2X8, A0A2P6RQI2, A0A2P6RQI6, A0A2P6RQI9, A0A2P6RQJ5, A0A2P6RQK0, A0A2P6RQK3, A0A2P6RQK4, A0A2P6RQK9, A0A2P6RQL5, A0A2P6RQL7, A0A2P6RQL8, A0A2P6RQM3, A0A2P6RQM5, A0A2P6RQM6, A0A2P6RQM8, A0A2P6RQN2, A0A2P6RQP1, A0A2P6RQP5, A0A2P6RQQ6, A0A2P6RT62, A0A2P6RT67, A0A2P6SGE2, A0A2P6SGY4, A0A2P6SM70, A0A2P6SM81, A0A2P6SPN1 -> Asparagine biosynthetic process
A0A2P6P2X8, A0A2P6RQI2, A0A2P6RQI6, A0A2P6RQI9, A0A2P6RQJ5, A0A2P6RQK0, A0A2P6RQK3, A0A2P6RQK4, A0A2P6RQL5, A0A2P6RQL7, A0A2P6RQL8, A0A2P6RQM3, A0A2P6RQM5, A0A2P6RQM6, A0A2P6RQM8, A0A2P6RQN2, A0A2P6RQQ6, A0A2P6RT62, A0A2P6RT67, A0A2P6SM81 -> Asparagine biosynthetic process
A0A2P6P2X8, A0A2P6RQI2, A0A2P6RQK3, A0A2P6RQK4, A0A2P6RQL5, A0A2P6RQL8, A0A2P6RQM3, A0A2P6RQM6, A0A2P6RQM8, A0A2P6RT62, A0A2P6RT67, A0A2P6SM81 -> Asparagine biosynthetic process
A0A2P6RQK3, A0A2P6RQK4, A0A2P6RQL5, A0A2P6RQL8, A0A2P6RQM3, A0A2P6RQM8, A0A2P6RT67 -> L-asparagine metabolic process
A0A2P6Q458, A0A2P6QG48, A0A2P6QZH7, A0A2P6RGB5, A0A2P6RX15 -> Mixed, incl. 30S ribosomal protein S17, and Ribosomal protein S14, bacterial/plastid
A0A2P6P7P3, A0A2P6P886, A0A2P6PG56, A0A2P6PI42, A0A2P6PMD1, A0A2P6PNT4, A0A2P6PUT8, A0A2P6PY01, A0A2P6Q018, A0A2P6QA00, A0A2P6QDI5, A0A2P6QH07, A0A2P6QH12, A0A2P6QH20, A0A2P6QKX3, A0A2P6QKY6, A0A2P6QRN7, A0A2P6R156, A0A2P6R185, A0A2P6R5E3, A0A2P6R8V9, A0A2P6RES6, A0A2P6RET1, A0A2P6REU2, A0A2P6REV1, A0A2P6RFB3, A0A2P6RLL9, A0A2P6S5Q2, A0A2P6SMI2 -> Ammonium/urea transporter, and Nitrate transporter
A0A2P6P886, A0A2P6PG56, A0A2P6PI42, A0A2P6PMD1, A0A2P6PY01, A0A2P6QH07, A0A2P6QH20, A0A2P6QKX3, A0A2P6QKY6, A0A2P6R156, A0A2P6R185, A0A2P6RES6, A0A2P6RET1, A0A2P6REU2, A0A2P6REV1, A0A2P6RFB3, A0A2P6S5Q2 -> Ammonium/urea transporter, and Nitrate transporter
A0A2P6P886, A0A2P6PG56, A0A2P6PI42, A0A2P6PMD1, A0A2P6PY01, A0A2P6QH07, A0A2P6QH20, A0A2P6R156, A0A2P6R185, A0A2P6S5Q2 -> Nitrate transporter, and Oxidoreductase activity, acting on other nitrogenous compounds as donors
A0A2P6PI42, A0A2P6PMD1, A0A2P6QH07, A0A2P6QH20, A0A2P6R185 -> Nitrate transporter, and Nitrate assimilation
A0A2P6QKX3, A0A2P6QKY6, A0A2P6RES6, A0A2P6REV1, A0A2P6RFB3 -> Ammonium/urea transporter
A0A2P6P7P3, A0A2P6PUT8, A0A2P6QDI5, A0A2P6QRN7, A0A2P6R8V9, A0A2P6SMI2 -> aromatic-amino-acid:2-oxoglutarate aminotransferase activity, and Ammonia transport
A0A2P6PH15, A0A2P6PQY3, A0A2P6PS75, A0A2P6Q1N6, A0A2P6Q1Q3, A0A2P6QB72, A0A2P6QB85, A0A2P6QB87, A0A2P6QB98, A0A2P6QB99, A0A2P6QBA0, A0A2P6QBA4, A0A2P6QBB0, A0A2P6QBB2, A0A2P6QDJ4, A0A2P6QIG2, A0A2P6QIH7, A0A2P6QII5, A0A2P6QII7, A0A2P6QUM1, A0A2P6R3Y5, A0A2P6RW57, A0A2P6S179, A0A2P6S191, A0A2P6S5I5, A0A2P6S5J4, A0A2P6S5L0, A0A2P6SBA9, A0A2P6SBB2, A0A2P6SHE5, A0A2P6SHE9, A0A2P6SNV0 -> Phosphoenolpyruvate carboxylase, and Carbonic anhydrase
A0A2P6PH15, A0A2P6PQY3, A0A2P6PS75, A0A2P6Q1N6, A0A2P6QB72, A0A2P6QB85, A0A2P6QB87, A0A2P6QB98, A0A2P6QB99, A0A2P6QBA0, A0A2P6QBA4, A0A2P6QBB2, A0A2P6QIH7, A0A2P6QII5, A0A2P6QII7, A0A2P6QUM1, A0A2P6RW57, A0A2P6S179, A0A2P6S191, A0A2P6S5I5, A0A2P6S5J4, A0A2P6SBA9, A0A2P6SBB2, A0A2P6SHE5, A0A2P6SHE9, A0A2P6SNV0 -> Phosphoenolpyruvate carboxylase, and Carbonic anhydrase
A0A2P6Q1N6, A0A2P6QB72, A0A2P6QB99, A0A2P6QBA0, A0A2P6QBB2, A0A2P6QII5, A0A2P6QUM1, A0A2P6RW57, A0A2P6S5I5, A0A2P6S5J4, A0A2P6SHE9, A0A2P6SNV0 -> Phosphoenolpyruvate carboxylase, and Carbonic anhydrase
A0A2P6Q1N6, A0A2P6QB72, A0A2P6QB99, A0A2P6QBB2, A0A2P6QUM1, A0A2P6SHE9, A0A2P6SNV0 -> Phosphoenolpyruvate carboxylase
A0A2P6PCB5, A0A2P6Q9N4, A0A2P6R841, A0A2P6RQD3, A0A2P6S800 -> Mixed, incl. Ribosomal protein L21, and Ribosomal protein L1
A0A2P6PH15, A0A2P6QB85, A0A2P6QB87, A0A2P6QB98, A0A2P6QBA4, A0A2P6QIH7, A0A2P6QII7, A0A2P6S179, A0A2P6SBB2, A0A2P6SHE5 -> Phosphoenolpyruvate carboxylase
A0A2P6QB85, A0A2P6QBA4, A0A2P6QIH7, A0A2P6S179, A0A2P6SBB2 -> Phosphoenolpyruvate carboxylase
A0A2P6P7F4, A0A2P6P8J4, A0A2P6P8R4, A0A2P6PCC0, A0A2P6PLT5, A0A2P6PMF2, A0A2P6PMH4, A0A2P6PPQ3, A0A2P6PS09, A0A2P6PSJ5, A0A2P6PUG0, A0A2P6PVT0, A0A2P6PZF4, A0A2P6PZJ3, A0A2P6Q0J1, A0A2P6Q1X8, A0A2P6QAH7, A0A2P6QAK6, A0A2P6QHJ5, A0A2P6QHQ9, A0A2P6QNV8, A0A2P6QVC3, A0A2P6QWL3, A0A2P6QYH3, A0A2P6QYK5, A0A2P6QZ44, A0A2P6QZ94, A0A2P6R061, A0A2P6R911, A0A2P6RDS5, A0A2P6RDV4, A0A2P6RG86, A0A2P6RJB7, A0A2P6RJM9, A0A2P6RKH8, A0A2P6RL30, A0A2P6RQW2, A0A2P6RUC6, A0A2P6RYM1, A0A2P6S0A0, A0A2P6S1B6, A0A2P6S6Y8, A0A2P6SC06, A0A2P6SCJ2, A0A2P6SCQ2, A0A2P6SFI7, A0A2P6SFI9, A0A2P6SHS5, A0A2P6SHT9, A0A2P6SI98 -> Fatty acid beta-oxidation, and Branched-chain amino acid catabolic process
A0A2P6P7F4, A0A2P6P8J4, A0A2P6P8R4, A0A2P6PCC0, A0A2P6PLT5, A0A2P6PMF2, A0A2P6PMH4, A0A2P6PPQ3, A0A2P6PS09, A0A2P6PUG0, A0A2P6PVT0, A0A2P6PZF4, A0A2P6PZJ3, A0A2P6Q0J1, A0A2P6Q1X8, A0A2P6QAH7, A0A2P6QAK6, A0A2P6QHJ5, A0A2P6QHQ9, A0A2P6QNV8, A0A2P6QWL3, A0A2P6QYH3, A0A2P6QYK5, A0A2P6QZ44, A0A2P6QZ94, A0A2P6R061, A0A2P6R911, A0A2P6RDS5, A0A2P6RDV4, A0A2P6RG86, A0A2P6RJB7, A0A2P6RJM9, A0A2P6RKH8, A0A2P6RL30, A0A2P6RQW2, A0A2P6RUC6, A0A2P6RYM1, A0A2P6S0A0, A0A2P6S1B6, A0A2P6SC06, A0A2P6SCJ2, A0A2P6SCQ2, A0A2P6SFI7, A0A2P6SFI9, A0A2P6SI98 -> Fatty acid beta-oxidation, and Branched-chain amino acid catabolic process
A0A2P6P7F4, A0A2P6P8J4, A0A2P6P8R4, A0A2P6PCC0, A0A2P6PLT5, A0A2P6PPQ3, A0A2P6PS09, A0A2P6PUG0, A0A2P6PZF4, A0A2P6PZJ3, A0A2P6Q0J1, A0A2P6Q1X8, A0A2P6QAH7, A0A2P6QAK6, A0A2P6QHQ9, A0A2P6QNV8, A0A2P6QWL3, A0A2P6QYH3, A0A2P6QZ44, A0A2P6QZ94, A0A2P6R061, A0A2P6R911, A0A2P6RDS5, A0A2P6RDV4, A0A2P6RG86, A0A2P6RJB7, A0A2P6RJM9, A0A2P6RKH8, A0A2P6RL30, A0A2P6RQW2, A0A2P6RUC6, A0A2P6RYM1, A0A2P6S1B6, A0A2P6SCJ2, A0A2P6SCQ2, A0A2P6SFI7 -> Fatty acid beta-oxidation, and Synthesis and degradation of ketone bodies
A0A2P6P7F4, A0A2P6P8J4, A0A2P6P8R4, A0A2P6PCC0, A0A2P6PUG0, A0A2P6PZJ3, A0A2P6Q1X8, A0A2P6QAK6, A0A2P6QNV8, A0A2P6QYH3, A0A2P6QZ44, A0A2P6R911, A0A2P6RDV4, A0A2P6RG86, A0A2P6RJB7, A0A2P6RQW2, A0A2P6RUC6, A0A2P6S1B6, A0A2P6SCJ2 -> Mixed, incl. Synthesis and degradation of ketone bodies, and Acyl-CoA dehydrogenase, middle domain
A0A2P6PUG0, A0A2P6QAK6, A0A2P6QNV8, A0A2P6QYH3, A0A2P6QZ44, A0A2P6R911, A0A2P6RDV4, A0A2P6RJB7, A0A2P6RQW2, A0A2P6S1B6 -> 3-hydroxyacyl-CoA dehydrogenase, C-terminal, and Thiolase
A0A2P6QAK6, A0A2P6QNV8, A0A2P6R911, A0A2P6RJB7, A0A2P6S1B6 -> 3-hydroxyacyl-CoA dehydrogenase, conserved site, and Thiolase
